Clusters of the STRING functional association network
Organism: Vigna angularis
Each line gives the genes, then the name.

A0A0L9TAD2, A0A0L9U3T8, A0A0L9V156, A0A0L9V681, A0A0L9V842 -> Mixed, incl. Enhancer of polycomb-like, and mRNA cap binding complex
A0A0L9TCP7, A0A0L9TKE5, A0A0L9TSL7, A0A0L9U832, A0A0L9VFC7 -> Mixed, incl. SCAR/WAVE family, and Proline-rich protein PRCC
A0A0L9TEK0, A0A0L9TXU7, A0A0L9UHM2, A0A0L9UL29, A0A0L9V2S8, A0A0L9VGL3 -> LNK family, and Ninja family
A0A0L9TS25, A0A0L9TS46, A0A0L9UB52, A0A0L9UFW3, A0A0L9UG53, A0A0L9UXV5, A0A0L9V193 -> Mixed, incl. Growth-regulating factor, and Hpc2-related domain
A0A0L9TBS6, A0A0L9TLI6, A0A0L9UIW2, A0A0L9UNZ3, A0A0L9V6X5, A0A0L9V864 -> Mixed, incl. Heterochromatin assembly by small RNA, and ASXL, HARE-HTH domain
A0A0L9T7H0, A0A0L9T7J5, A0A0L9T7T6, A0A0L9TS85, A0A0L9TZR8, A0A0L9U001, A0A0L9U5H3, A0A0L9UIL9, A0A0L9UJ77, A0A0L9UPW4 -> Mixed, incl. Pat1-like, and Domain in transcription factors and synapse-associated proteins
A0A0L9T7T6, A0A0L9TZR8, A0A0L9U5H3, A0A0L9UIL9, A0A0L9UJ77 -> Pat1-like, and Telomere repeat-binding protein, plant
A0A0L9T469, A0A0L9TAL8, A0A0L9TKA6, A0A0L9U768, A0A0L9VPC5, A0A0L9VPI7 -> Mitochondrial RNA 3-end processing
A0A0L9T7N1, A0A0L9TDP6, A0A0L9TJH7, A0A0L9TPJ7, A0A0L9U294, A0A0L9U2G7, A0A0L9UAH6, A0A0L9UBZ9, A0A0L9UDM1, A0A0L9UQS7, A0A0L9UYZ0, A0A0L9UZW1, A0A0L9VCI2, A0A0L9VE76, A0A0L9VFX0, A0A0L9VL80, A0A0L9VRZ1 -> Mostly uncharacterized, incl. MYB-CC type transcription factor, LHEQLE-containing domain, and Uncharacterized protein At4g38062-like
A0A0L9T7N1, A0A0L9TDP6, A0A0L9U2G7, A0A0L9UAH6, A0A0L9UBZ9, A0A0L9UDM1, A0A0L9UQS7, A0A0L9UZW1, A0A0L9VCI2, A0A0L9VFX0, A0A0L9VL80, A0A0L9VRZ1 -> Mostly uncharacterized, incl. Uncharacterized protein At4g38062-like, and Regulation of hemopoiesis
A0A0L9T7N1, A0A0L9TDP6, A0A0L9UAH6, A0A0L9UBZ9, A0A0L9VFX0 -> Mixed, incl. Uncharacterized protein At4g38062-like, and Protein NDR1-like
A0A0L9T627, A0A0L9TGR1, A0A0L9TMV7, A0A0L9TN49, A0A0L9TTZ6, A0A0L9TW10, A0A0L9TXZ5, A0A0L9U209, A0A0L9UB50, A0A0L9UML3, A0A0L9UN30, A0A0L9UN75, A0A0L9UVS8, A0A0L9UVY4, A0A0L9V824, A0A0L9V8K1, A0A0L9VEP2, A0A0L9VMX1 -> Mixed, incl. Saposin-like, and Legume lectin
A0A0L9T627, A0A0L9TMV7, A0A0L9TN49, A0A0L9TTZ6, A0A0L9TW10, A0A0L9TXZ5, A0A0L9UN75, A0A0L9UVS8, A0A0L9UVY4, A0A0L9VEP2 -> Phytepsin, and Legume lectin
A0A0L9TMV7, A0A0L9TN49, A0A0L9TXZ5, A0A0L9UN75, A0A0L9VEP2 -> Phytepsin, and Legume lectin
A0A0L9TGR1, A0A0L9U209, A0A0L9UN30, A0A0L9V824, A0A0L9VMX1 -> Mixed, incl. U1-like zinc finger, and SUMO binding
A0A0L9T7G8, A0A0L9T7I9, A0A0L9TA19, A0A0L9TNY3, A0A0L9TU31, A0A0L9TV76, A0A0L9TWB0, A0A0L9TWD9, A0A0L9TYI5, A0A0L9U053, A0A0L9U0N8, A0A0L9U1U4, A0A0L9U6K2, A0A0L9UX45, A0A0L9UZ88, A0A0L9UZN9, A0A0L9V836, A0A0L9VBB9, A0A0L9VCQ9, A0A0L9VCS4, A0A0L9VFS5, A0A0L9VJA6, A0A0L9VK30, A0A0L9VNE2, A0A0L9VQN5 -> Mixed, incl. F-box associated interaction domain, and Protein Networked (NET), actin-binding (NAB) domain
A0A0L9T7I9, A0A0L9TA19, A0A0L9TNY3, A0A0L9TU31, A0A0L9TV76, A0A0L9TWB0, A0A0L9TWD9, A0A0L9TYI5, A0A0L9U053, A0A0L9U0N8, A0A0L9U1U4, A0A0L9UX45, A0A0L9UZ88, A0A0L9UZN9, A0A0L9V836, A0A0L9VBB9, A0A0L9VFS5, A0A0L9VJA6, A0A0L9VK30, A0A0L9VNE2 -> Mixed, incl. F-box associated interaction domain, and Uncharacterized protein At5g65660-like
A0A0L9TA19, A0A0L9TNY3, A0A0L9TU31, A0A0L9TV76, A0A0L9TWD9, A0A0L9TYI5, A0A0L9U0N8, A0A0L9UX45, A0A0L9V836, A0A0L9VFS5, A0A0L9VJA6, A0A0L9VNE2 -> Mixed, incl. F-box associated interaction domain, and Domain unknown function DUF295
A0A0L9TNY3, A0A0L9TU31, A0A0L9UX45, A0A0L9VFS5, A0A0L9VJA6 -> Mixed, incl. F-box associated, and Domain unknown function DUF295
A0A0L9TWD9, A0A0L9TYI5, A0A0L9U0N8, A0A0L9V836, A0A0L9VNE2 -> Negative regulation of protein catabolic process, and Protein NLP
A0A0L9TP78, A0A0L9U8X1, A0A0L9UV04, A0A0L9V150, A0A0L9V3T9 -> RNA exonuclease 1-like, exonuclease domain, and Exonuclease
A0A0L9T7I9, A0A0L9TWB0, A0A0L9U053, A0A0L9U1U4, A0A0L9UZ88, A0A0L9UZN9, A0A0L9VBB9, A0A0L9VK30 -> Mixed, incl. Uncharacterized protein At5g65660-like, and F-box associated
A0A0L9T5D8, A0A0L9T9K1, A0A0L9T9M2, A0A0L9TFM9, A0A0L9TG12, A0A0L9THL0, A0A0L9TMN2, A0A0L9TN98, A0A0L9U0G3, A0A0L9U110, A0A0L9U2J7, A0A0L9U7K5, A0A0L9UA79, A0A0L9UA89, A0A0L9UBK4, A0A0L9UFB2, A0A0L9UFZ4, A0A0L9UG93, A0A0L9UHS0, A0A0L9UIA8, A0A0L9UKD5, A0A0L9UM30, A0A0L9UMN2, A0A0L9UMP2, A0A0L9UQP1, A0A0L9URW5, A0A0L9UV63, A0A0L9UV77, A0A0L9V4R1, A0A0L9V651, A0A0L9V6K1, A0A0L9VA92, A0A0L9VFI1, A0A0L9VG20, A0A0L9VHP3, A0A0L9VHZ8, A0A0L9VTL2, A0A0L9VTU1, A0A0L9VU22, A0A0L9VU87, A0A0L9VUF3 -> Mixed, incl. Toll - interleukin 1 - resistance, and LNK family
A0A0L9T5D8, A0A0L9T9K1, A0A0L9T9M2, A0A0L9TFM9, A0A0L9TG12, A0A0L9THL0, A0A0L9TMN2, A0A0L9TN98, A0A0L9U0G3, A0A0L9U110, A0A0L9U2J7, A0A0L9U7K5, A0A0L9UA79, A0A0L9UA89, A0A0L9UBK4, A0A0L9UFB2, A0A0L9UFZ4, A0A0L9UG93, A0A0L9UIA8, A0A0L9UKD5, A0A0L9UM30, A0A0L9UMN2, A0A0L9URW5, A0A0L9UV63, A0A0L9UV77, A0A0L9V651, A0A0L9VA92, A0A0L9VFI1, A0A0L9VG20, A0A0L9VHP3, A0A0L9VHZ8, A0A0L9VTL2, A0A0L9VTU1, A0A0L9VU22, A0A0L9VU87, A0A0L9VUF3 -> Mixed, incl. Toll - interleukin 1 - resistance, and LNK family
A0A0L9T5D8, A0A0L9TFM9, A0A0L9TG12, A0A0L9TN98, A0A0L9U0G3, A0A0L9U110, A0A0L9U2J7, A0A0L9UBK4, A0A0L9UFB2, A0A0L9UG93, A0A0L9UKD5, A0A0L9UM30, A0A0L9UMN2, A0A0L9URW5, A0A0L9UV77, A0A0L9VG20, A0A0L9VHP3, A0A0L9VTU1 -> Mixed, incl. LNK family, and Toll/interleukin-1 receptor homology (TIR) domain superfamily
A0A0L9TFM9, A0A0L9TG12, A0A0L9TN98, A0A0L9U0G3, A0A0L9U2J7, A0A0L9UBK4, A0A0L9UFB2, A0A0L9UG93, A0A0L9UKD5, A0A0L9VHP3 -> Mixed, incl. F-box associated domain, type 3, and Protein BREAKING OF ASYMMETRY IN THE STOMATAL LINEAGE
A0A0L9TN98, A0A0L9U0G3, A0A0L9UBK4, A0A0L9UFB2, A0A0L9UG93 -> Mixed, incl. F-box associated domain, type 3, and Protein BREAKING OF ASYMMETRY IN THE STOMATAL LINEAGE
A0A0L9T9K1, A0A0L9T9M2, A0A0L9THL0, A0A0L9TMN2, A0A0L9U7K5, A0A0L9UA79, A0A0L9UFZ4, A0A0L9V651, A0A0L9VA92, A0A0L9VFI1, A0A0L9VHZ8, A0A0L9VTL2, A0A0L9VU87, A0A0L9VUF3 -> Mixed, incl. Toll - interleukin 1 - resistance, and Protein BRANCHLESS TRICHOME-like
A0A0L9T9M2, A0A0L9THL0, A0A0L9UFZ4, A0A0L9VFI1, A0A0L9VUF3 -> Mixed, incl. Seed dormancy control, and Toll - interleukin 1 - resistance
A0A0L9TMN2, A0A0L9U7K5, A0A0L9V651, A0A0L9VA92, A0A0L9VU87 -> Mixed, incl. Zinc-binding in reverse transcriptase, and Protein BRANCHLESS TRICHOME-like
A0A0L9U2U3, A0A0L9U2X6, A0A0L9UEA0, A0A0L9UMN6, A0A0L9VKJ8 -> RIO-like kinase, and Translation initiation factor 1A (eIF-1A)
A0A0L9T4Y5, A0A0L9TAE8, A0A0L9TB60, A0A0L9TCR3, A0A0L9TKT2, A0A0L9TNC6, A0A0L9TNJ8, A0A0L9TNX8, A0A0L9TSR9, A0A0L9TT03, A0A0L9TT55, A0A0L9TTC3, A0A0L9TUU1, A0A0L9TX17, A0A0L9TXS8, A0A0L9TXU2, A0A0L9TY22, A0A0L9TYL7, A0A0L9U4X2, A0A0L9U614, A0A0L9U6I2, A0A0L9U7V0, A0A0L9U7X5, A0A0L9UBB5, A0A0L9UH81, A0A0L9UHF9, A0A0L9UMF0, A0A0L9UNT3, A0A0L9UQX2, A0A0L9UR60, A0A0L9UR64, A0A0L9URB2, A0A0L9URB6, A0A0L9URC1, A0A0L9URN4, A0A0L9URN9, A0A0L9USL0, A0A0L9UWI0, A0A0L9UYS1, A0A0L9V142, A0A0L9V1X0, A0A0L9V276, A0A0L9V4X9, A0A0L9V584, A0A0L9V766, A0A0L9VA56, A0A0L9VG12, A0A0L9VH44, A0A0L9VJ87, A0A0L9VKN0, A0A0L9VL23, A0A0L9VPE2, A0A0L9VRF4, A0A0L9VSC0, A0A0L9VSY4, A0A0L9VU23 -> Mixed, incl. Protein BPS1, chloroplastic, and Zf-FLZ domain
A0A0L9T4Y5, A0A0L9TAE8, A0A0L9TB60, A0A0L9TCR3, A0A0L9TKT2, A0A0L9TNC6, A0A0L9TNX8, A0A0L9TSR9, A0A0L9TT03, A0A0L9TT55, A0A0L9TTC3, A0A0L9TX17, A0A0L9TXS8, A0A0L9TXU2, A0A0L9TY22, A0A0L9TYL7, A0A0L9U4X2, A0A0L9U614, A0A0L9U6I2, A0A0L9U7V0, A0A0L9U7X5, A0A0L9UHF9, A0A0L9UMF0, A0A0L9UNT3, A0A0L9UQX2, A0A0L9UR60, A0A0L9UR64, A0A0L9URB2, A0A0L9URB6, A0A0L9URC1, A0A0L9URN4, A0A0L9URN9, A0A0L9UWI0, A0A0L9UYS1, A0A0L9V142, A0A0L9V1X0, A0A0L9V276, A0A0L9V4X9, A0A0L9V584, A0A0L9V766, A0A0L9VA56, A0A0L9VH44, A0A0L9VJ87, A0A0L9VKN0, A0A0L9VL23, A0A0L9VPE2, A0A0L9VSC0, A0A0L9VU23 -> Mixed, incl. Protein BPS1, chloroplastic, and Protein of unknown function (DUF1645)
A0A0L9T4Y5, A0A0L9TAE8, A0A0L9TNX8, A0A0L9TT55, A0A0L9TTC3, A0A0L9TX17, A0A0L9TXS8, A0A0L9TXU2, A0A0L9TY22, A0A0L9TYL7, A0A0L9U4X2, A0A0L9U6I2, A0A0L9U7V0, A0A0L9U7X5, A0A0L9UNT3, A0A0L9UQX2, A0A0L9UR60, A0A0L9UWI0, A0A0L9UYS1, A0A0L9V276, A0A0L9VA56, A0A0L9VH44, A0A0L9VL23, A0A0L9VPE2, A0A0L9VU23 -> Mixed, incl. Protein of unknown function (DUF1645), and Transmembrane protein At4g13530-like
A0A0L9TAE8, A0A0L9TT55, A0A0L9TTC3, A0A0L9TXS8, A0A0L9TY22, A0A0L9U7V0, A0A0L9U7X5, A0A0L9UNT3, A0A0L9UR60, A0A0L9UYS1, A0A0L9V276, A0A0L9VA56, A0A0L9VL23 -> Mixed, incl. Transmembrane protein At4g13530-like, and Protein of unknown function (DUF1645)
A0A0L9TAE8, A0A0L9TY22, A0A0L9U7V0, A0A0L9UR60, A0A0L9VL23 -> Mixed, incl. Transmembrane protein At4g13530-like, and Protein LONGIFOLIA 1/2
A0A0L9TT55, A0A0L9TTC3, A0A0L9TXS8, A0A0L9U7X5, A0A0L9UNT3, A0A0L9UYS1 -> Mixed, incl. Transmembrane protein At4g13530-like, and FCS-Like Zinc finger 10/11
A0A0L9T4Y5, A0A0L9TNX8, A0A0L9TX17, A0A0L9TXU2, A0A0L9TYL7, A0A0L9U4X2, A0A0L9U6I2, A0A0L9UQX2, A0A0L9UWI0, A0A0L9VH44, A0A0L9VPE2, A0A0L9VU23 -> Mostly uncharacterized, incl. At3g27210-like, and Uncharacterized protein At1g65710-like
A0A0L9T4Y5, A0A0L9TNX8, A0A0L9U4X2, A0A0L9UWI0, A0A0L9VH44, A0A0L9VPE2 -> Mixed, incl. Uncharacterized protein At1g65710-like, and Protein of unknown function (DUF1645)
A0A0L9TX17, A0A0L9TXU2, A0A0L9TYL7, A0A0L9U6I2, A0A0L9UQX2, A0A0L9VU23 -> Mixed, incl. At3g27210-like, and FCS-Like Zinc finger 1/2/3
